Organism: Ignisphaera aggregans DSM 17230, genome GCA_000145985.1 (Crenarchaeota); 5 of 7 orthologous groups of one pathway present.

- NrdD, Anaerobic ribonucleoside-triphosphate reductase (COG1328; EC 1.1.98.6): Igag_0289 (ADM27137.1, 624 aa)
- Dcd, dCTP deaminase (COG0717; EC 3.5.4.13): Igag_1234 (ADM28040.1, 175 aa), Igag_1824 (ADM28621.1, 159 aa)
- ThyA, Thymidylate synthase (COG0207; EC 2.1.1.45): Igag_1611 (ADM28411.1, 241 aa)
- ThyX, Thymidylate synthase, FAD-dependent (COG1351; EC 2.1.1.148): Igag_0648 (ADM27480.1, 311 aa)
- Tmk, Thymidylate kinase (COG0125; EC 2.7.4.9): Igag_1070 (ADM27884.1, 203 aa)
Not found in this genome: Dut (COG0756), Dut2 (COG4508)

Pathway or system: Thymidylate biosynthesis.
